DTDP-L-rhamnose biosynthesis in Variovorax gossypii

Class: Carbohydrate biosynthesis. Proteins placed by automatic annotation (unreviewed entries).

Member: dTDP-4-dehydrorhamnose 3,5-epimerase (EC 5.1.3.13). Genes: rfbC (EJP69_08315, A0A3S0JVZ0)
  dTDP-4-dehydro-6-deoxy-alpha-D-glucose = dTDP-4-dehydro-beta-L-rhamnose [RHEA:16969]
Member: dTDP-4-dehydrorhamnose reductase (EC 1.1.1.133). Genes: EJP69_08305 (A0A431TLA8)
  dTDP-beta-L-rhamnose + NADP(+) = dTDP-4-dehydro-beta-L-rhamnose + NADPH + H(+) [RHEA:21796]
